Nucleotide Salvage Pathway in Mesorhizobium alhagi CCNWXJ12 2
Subsystem of EMBL GEMs Mesorhizobium alhagi CCNWXJ12 2, a genome-scale metabolic model of Mesorhizobium alhagi CCNWXJ12 2. It holds 100 reactions and 79 genes.
The model file names no subsystems; reactions are grouped by the subsystem or pathway that their identifiers have in BiGG, VMH, KEGG or MetaCyc, so a group may be only a fragment of its pathway.

1. 2',3'-cyclic-nucleotide phosphodiesterase (UMP) (periplasm) (23PDE2pp), EC 3.1.4.16
   2',3'-Cyclic UMP + H2O -> 3'-UMP + H+  (periplasm)
   Genes: WP_008836491.1

2. 3'-nucleotidase (UMP) (periplasm) (3NTD2pp), EC 3.1.3.6
   3'-UMP + H2O -> Phosphate + Uridine  (periplasm)
   Genes: WP_008836491.1

3. 2',3'-cyclic-nucleotide phosphodiesterase (CMP) (periplasm) (23PDE4pp), EC 3.1.4.16
   2',3'-Cyclic CMP + H2O -> 3'-cmp + H+  (periplasm)
   Genes: WP_008836491.1

4. 3'-nucleotidase (CMP) (periplasm) (3NTD4pp), EC 3.1.3.6
   3'-cmp + H2O -> Cytidine + Phosphate  (periplasm)
   Genes: WP_008836491.1

5. 2',3'-cyclic-nucleotide phosphodiesterase (AMP) (periplasm) (23PDE7pp), EC 3.1.4.16
   2',3'-Cyclic AMP + H2O -> 3'-AMP + H+  (periplasm)
   Genes: WP_008836491.1

6. 3'-nucleotidase (AMP) (periplasm) (3NTD7pp), EC 3.1.3.6
   3'-AMP + H2O -> Adenosine + Phosphate  (periplasm)
   Genes: WP_008836491.1

7. 2',3'-cyclic-nucleotide phosphodiesterase (GMP) (periplasm) (23PDE9pp), EC 3.1.4.16
   2',3'-Cyclic GMP + H2O -> 3'-GMP + H+  (periplasm)
   Genes: WP_008836491.1

8. 3'-nucleotidase (GMP) (periplasm) (3NTD9pp), EC 3.1.3.6
   3'-GMP + H2O -> Guanosine + Phosphate  (periplasm)
   Genes: WP_008836491.1

9. Adenylate kinase (ADK1), EC 2.7.4.3
   AMP + ATP <-> 2 ADP  (cytosol)
   Genes: WP_008837734.1

10. Adentylate kinase (GTP) (ADK3), EC 2.7.4.4
   AMP + GTP <-> ADP + GDP  (cytosol)
   Genes: WP_008837734.1

11. Adenylate cyclase (ADNCYC), EC 4.6.1.1
   ATP -> CAMP + Diphosphate  (cytosol)
   Genes: WP_008833728.1 or WP_008836395.1 or WP_008836604.1 or WP_008837529.1 or WP_008837816.1 or WP_008838738.1 or WP_008839128.1 or WP_050898895.1

12. 3',5'-cyclic-nucleotide phosphodiesterase (PDE1), EC 3.1.4.53
   CAMP + H2O -> AMP + H+  (cytosol)
   Genes: WP_008837820.1 or WP_008839858.1 or WP_085983983.1

13. AMP nucleosidase (AMPN), EC 3.2.2.4
   AMP + H2O -> Adenine + Alpha-D-Ribose 5-phosphate  (cytosol)
   Genes: WP_008839555.1

14. Adenine deaminase (ADD), EC 3.5.4.2
   Adenine + H+ + H2O -> Hypoxanthine + Ammonium  (cytosol)
   Genes: WP_008837179.1 or WP_085984007.1

15. Hypoxanthine dehydrogenase (HXAND), EC 1.17.1.4
   H2O + Hypoxanthine + Nicotinamide adenine dinucleotide -> H+ + Nicotinamide adenine dinucleotide - reduced + Xanthine  (cytosol)
   Genes: WP_008833855.1 or WP_008837341.1 or WP_040586311.1 or (WP_008835213.1 and WP_008835214.1)

16. Purine-nucleoside phosphorylase (Xanthosine) (PUNP7), EC 2.4.2.1
   Phosphate + Xanthosine <-> Alpha-D-Ribose 1-phosphate + Xanthine  (cytosol)
   Genes: WP_008833684.1

17. Purine-nucleoside phosphorylase (Adenosine) (PUNP1), EC 2.4.2.1
   Adenosine + Phosphate <-> Adenine + Alpha-D-Ribose 1-phosphate  (cytosol)
   Genes: WP_008833684.1

18. Adenine phosphoribosyltransferase (ADPT), EC 2.4.2.8
   Adenine + 5-Phospho-alpha-D-ribose 1-diphosphate -> AMP + Diphosphate  (cytosol)
   Genes: WP_008835047.1 or WP_008835588.1

19. Purine-nucleoside phosphorylase (Deoxyadenosine) (PUNP2), EC 2.4.2.1
   Deoxyadenosine + Phosphate <-> 2-Deoxy-D-ribose 1-phosphate + Adenine  (cytosol)
   Genes: WP_008833684.1

20. Deoxyuridine phosphorylase (DURIPP), EC 2.4.2.4
   Deoxyuridine + Phosphate <-> 2-Deoxy-D-ribose 1-phosphate + Uracil  (cytosol)
   Genes: WP_008833683.1 or WP_008833684.1

21. Purine-nucleoside phosphorylase (Deoxyguanosine) (PUNP4), EC 2.4.2.4
   Deoxyguanosine + Phosphate <-> 2-Deoxy-D-ribose 1-phosphate + Guanine  (cytosol)
   Genes: WP_008833684.1

22. Purine-nucleoside phosphorylase (Deoxyinosine) (PUNP6), EC 2.4.2.4
   Deoxyinosine + Phosphate <-> 2-Deoxy-D-ribose 1-phosphate + Hypoxanthine  (cytosol)
   Genes: WP_008833684.1

23. Thymidine phosphorylase (TMDPP), EC 2.4.2.4
   Phosphate + Thymidine <-> 2-Deoxy-D-ribose 1-phosphate + Thymine  (cytosol)
   Genes: WP_008833683.1

24. Hypoxanthine phosphoribosyltransferase (Hypoxanthine) (HXPRT), EC 2.4.2.8
   Hypoxanthine + 5-Phospho-alpha-D-ribose 1-diphosphate -> IMP + Diphosphate  (cytosol)
   Genes: WP_008835047.1 or WP_008836542.1

25. 5'-nucleotidase (IMP) (NTD11), EC 3.1.3.5
   H2O + IMP -> Inosine + Phosphate  (cytosol)
   Genes: WP_008838164.1

26. Inosine hydrolase (INSH), EC 3.2.2.8
   H2O + Inosine -> Hypoxanthine + D-Ribose  (cytosol)
   Genes: WP_008833737.1

27. Purine-nucleoside phosphorylase (Inosine) (PUNP5), EC 2.4.2.15
   Inosine + Phosphate <-> Hypoxanthine + Alpha-D-Ribose 1-phosphate  (cytosol)
   Genes: WP_008833684.1

28. Purine-nucleoside phosphorylase (Guanosine) (PUNP3), EC 2.4.2.15
   Guanosine + Phosphate <-> Guanine + Alpha-D-Ribose 1-phosphate  (cytosol)
   Genes: WP_008833684.1

29. Guanine deaminase (GUAD), EC 3.5.4.3
   Guanine + H+ + H2O -> Ammonium + Xanthine  (cytosol)
   Genes: WP_008835219.1 or WP_008839720.1

30. Xanthine dehydrogenase (XAND), EC 1.17.1.4
   H2O + Nicotinamide adenine dinucleotide + Xanthine -> H+ + Nicotinamide adenine dinucleotide - reduced + Urate  (cytosol)
   Genes: WP_008833855.1 or WP_008837341.1 or WP_040586311.1 or (WP_008835213.1 and WP_008835214.1)

31. Xanthine phosphoribosyltransferase (XPPT), EC 2.4.2.8
   5-Phospho-alpha-D-ribose 1-diphosphate + Xanthine -> Diphosphate + Xanthosine 5'-phosphate  (cytosol)
   Genes: WP_008835047.1 or WP_008836542.1

32. 5'-nucleotidase (XMP) (NTD10), EC 3.1.3.5
   H2O + Xanthosine 5'-phosphate -> Phosphate + Xanthosine  (cytosol)
   Genes: WP_008836491.1 or WP_008838164.1

33. Xanthosine hydrolase (XTSNH), EC 3.2.2.1
   H2O + Xanthosine -> D-Ribose + Xanthine  (cytosol)
   Genes: WP_008833737.1

34. Guanine phosphoribosyltransferase (GUAPRT), EC 2.4.2.8
   Guanine + 5-Phospho-alpha-D-ribose 1-diphosphate -> GMP + Diphosphate  (cytosol)
   Genes: WP_008835047.1 or WP_008836542.1

35. Guanylate kinase (GMP:ATP) (GK1), EC 2.7.4.8
   ATP + GMP <-> ADP + GDP  (cytosol)
   Genes: WP_008836047.1

36. 5'-nucleotidase (GMP) (NTD9), EC 3.1.3.5
   GMP + H2O -> Guanosine + Phosphate  (cytosol)
   Genes: WP_008836491.1 or WP_008838164.1

37. Pyrimidine oxygenase (PYROX)
   H+ + Nicotinamide adenine dinucleotide - reduced + O2 + Uracil -> Nicotinamide adenine dinucleotide + Ureidoacrylate peracid  (cytosol)
   Genes: (WP_008835097.1 and WP_008836576.1) or (WP_008835097.1 and WP_008839158.1) or (WP_008836576.1 and WP_040589740.1)

38. Peroxyureidoacrylate hydrolase (URACPAH), EC 3.5.1.110
   H2O + Ureidoacrylate peracid -> Carbamate + H+ + Peroxyaminoacrylate  (cytosol)

39. Carbamate deaminase (CBMD), EC 4.2.1.104
   Carbamate + 2 H+ -> CO2 + Ammonium  (cytosol)
   Genes: none (spontaneous)

40. Peroxyaminoacrylate reductase (POAACR)
   Nicotinamide adenine dinucleotide - reduced + Peroxyaminoacrylate -> 3-Aminoacrylate + H2O + Nicotinamide adenine dinucleotide  (cytosol)
   Genes: WP_008834472.1

41. 3-aminoacrylate hydrolase (3AMACHYD), EC 3.5.1.-
   3-Aminoacrylate + H+ + H2O -> Malonate semialdehyde + Ammonium  (cytosol)
   Genes: WP_040586287.1

42. Uracil phosphoribosyltransferase (UPPRT), EC 2.4.2.9
   5-Phospho-alpha-D-ribose 1-diphosphate + Uracil -> Diphosphate + UMP  (cytosol)
   Genes: WP_085983838.1

43. 5'-nucleotidase (UMP) (NTD2), EC 3.1.3.5
   H2O + UMP -> Phosphate + Uridine  (cytosol)
   Genes: WP_008836491.1 or WP_008838164.1

44. UMP kinase (UMPK), EC 2.7.4.4
   ATP + UMP <-> ADP + UDP  (cytosol)
   Genes: WP_008834208.1 or WP_008837943.1

45. ATP amine hydrolysis (spontaneous) (ATPHs), EC 3.5.4.18
   ATP + H+ + H2O -> ITP + Ammonium  (cytosol)
   Genes: none (spontaneous)

46. Adentylate kinase (ITP) (ADK4)
   AMP + ITP <-> ADP + IDP  (cytosol)
   Genes: WP_008837734.1

47. Nucleoside triphosphate pyrophosphorylase (itp) (NTPP9), EC 3.6.1.8
   H2O + ITP -> H+ + IMP + Diphosphate  (cytosol)
   Genes: WP_008834152.1

48. Cytosine deaminase (CSND), EC 3.5.4.1
   Cytosine + H+ + H2O -> Ammonium + Uracil  (cytosol)
   Genes: WP_008837568.1 or WP_008840625.1 or WP_040586462.1

49. Cytidylate kinase (CMP) (CYTK1), EC 2.7.4.25
   ATP + CMP <-> ADP + CDP  (cytosol)
   Genes: WP_008834208.1

50. Nucleoside-diphosphate kinase (ATP:CDP) (NDPK3), EC 2.7.4.6
   ATP + CDP <-> ADP + CTP  (cytosol)
   Genes: WP_008836022.1 or WP_008837734.1

51. Nucleoside triphosphate pyrophosphorylase (ctp) (NTPP4), EC 3.6.1.8
   CTP + H2O -> CMP + H+ + Diphosphate  (cytosol)
   Genes: WP_040585263.1 or WP_040587245.1

52. Ribonucleoside-diphosphate reductase (CDP) (RNDR3), EC 1.17.4.1
   CDP + Reduced thioredoxin -> DCDP + H2O + Oxidized thioredoxin  (cytosol)
   Genes: WP_008834395.1 or WP_008836545.1 or WP_008839820.1

53. Cytidylate kinase (dCMP) (CYTK2), EC 2.7.4.25
   ATP + DCMP <-> ADP + DCDP  (cytosol)
   Genes: WP_008834208.1

54. Nucleoside-diphosphate kinase (ATP:dCDP) (NDPK7), EC 2.7.4.6
   ATP + DCDP <-> ADP + DCTP  (cytosol)
   Genes: WP_008836022.1 or WP_008837734.1

55. DCTP deaminase (DCTPD), EC 3.5.4.13
   DCTP + H+ + H2O -> DUTP + Ammonium  (cytosol)
   Genes: WP_008838521.1 or WP_085983914.1

56. DUTP diphosphatase (DUTPDP), EC 3.6.1.23
   DUTP + H2O -> DUMP + H+ + Diphosphate  (cytosol)
   Genes: WP_008834316.1

57. 5'-nucleotidase (dUMP) (NTD1), EC 3.1.3.89
   DUMP + H2O -> Deoxyuridine + Phosphate  (cytosol)
   Genes: WP_008836491.1 or WP_008838164.1

58. Thymidylate synthase (TMDS), EC 2.1.1.45
   DUMP + 5,10-Methylenetetrahydrofolate -> 7,8-Dihydrofolate + DTMP  (cytosol)
   Genes: WP_008837035.1 or WP_008838792.1

59. DTMP kinase (DTMPK), EC 2.7.4.9
   ATP + DTMP <-> ADP + DTDP  (cytosol)
   Genes: WP_085984003.1

60. Nucleoside-diphosphate kinase (ATP:dTDP) (NDPK4), EC 2.7.4.6
   ATP + DTDP <-> ADP + DTTP  (cytosol)
   Genes: WP_008836022.1 or WP_008837734.1

61. Nucleoside triphosphate pyrophosphorylase (dttp) (NTPP7), EC 3.6.1.19
   DTTP + H2O -> DTMP + H+ + Diphosphate  (cytosol)
   Genes: WP_040587245.1

62. 5'-nucleotidase (dTMP) (NTD5), EC 3.1.3.89
   DTMP + H2O -> Phosphate + Thymidine  (cytosol)
   Genes: WP_008836491.1 or WP_008838164.1

63. Uridylate kinase (dUMP) (URIDK2r), EC 2.7.4.9
   ATP + DUMP <-> ADP + DUDP  (cytosol)
   Genes: WP_008837943.1

64. Nucleoside-diphosphate kinase (ATP:dUDP) (NDPK6), EC 2.7.4.6
   ATP + DUDP <-> ADP + DUTP  (cytosol)
   Genes: WP_008836022.1 or WP_008837734.1

65. Nucleoside triphosphate pyrophosphorylase (dctp) (NTPP3), EC 3.6.1.65
   DCTP + H2O -> DCMP + H+ + Diphosphate  (cytosol)
   Genes: WP_040585263.1 or WP_040587245.1

66. 5'-nucleotidase (dCMP) (NTD3), EC 3.1.3.89
   DCMP + H2O -> Deoxycytidine + Phosphate  (cytosol)
   Genes: WP_008836491.1 or WP_008838164.1

67. Deoxycytidine deaminase (DCYTD), EC 3.5.4.5
   Deoxycytidine + H+ + H2O -> Deoxyuridine + Ammonium  (cytosol)
   Genes: WP_008833685.1

68. Diguanylate cyclase (DGUNC)
   2 GTP -> 2 Diphosphate + Cyclic diguanosine monophosphate  (cytosol)
   Genes: WP_008833987.1 or WP_008834549.1 or WP_008834551.1 or WP_008834931.1 or WP_008836003.1 or WP_008837025.1 or WP_008837084.1 or WP_008837249.1 or WP_008837422.1 or WP_008837873.1 or WP_008838797.1 or WP_008838818.1 or WP_008839939.1 or WP_008839955.1 or WP_008840216.1 or WP_008840707.1

69. GTP amine hydrolysis (spontaneous) (GTPHs)
   GTP + H+ + H2O -> Ammonium + XTP  (cytosol)
   Genes: none (spontaneous)

70. Nucleoside triphosphate pyrophosphorylase (xtp) (NTPP11), EC 3.6.1.66
   H2O + XTP -> H+ + Diphosphate + Xanthosine 5'-phosphate  (cytosol)
   Genes: WP_008834152.1

71. Guanylate cyclase (GUACYC), EC 4.6.1.2
   GTP -> 3',5'-Cyclic GMP + Diphosphate  (cytosol)
   Genes: WP_008833728.1

72. 3',5'-cyclic-nucleotide phosphodiesterase (PDE4), EC 3.1.4.35
   3',5'-Cyclic GMP + H2O -> GMP + H+  (cytosol)
   Genes: WP_008837820.1 or WP_008839858.1

73. Linear diguanylate phosphodiesterase (LDGUNPD)
   H2O + 5-Phosphoguanylyl(3->5)guanosine -> 2 GMP + H+  (cytosol)

74. Nucleoside-diphosphate kinase (ATP:GDP) (NDPK1), EC 2.7.4.6
   ATP + GDP <-> ADP + GTP  (cytosol)
   Genes: WP_008836022.1 or WP_008837734.1

75. Nucleoside-diphosphate kinase (ATP:UDP) (NDPK2), EC 2.7.4.6
   ATP + UDP <-> ADP + UTP  (cytosol)
   Genes: WP_008836022.1 or WP_008837734.1

76. Nucleoside triphosphate pyrophosphorylase (utp) (NTPP8), EC 3.6.1.8
   H2O + UTP -> H+ + Diphosphate + UMP  (cytosol)
   Genes: WP_040587245.1

77. Nicotinate-nucleotide adenylyltransferase (NNATr), EC 2.7.7.18
   ATP + H+ + Nicotinate D-ribonucleotide <-> Deamino-NAD+ + Diphosphate  (cytosol)
   Genes: WP_008834707.1

78. 5'-nucleotidase (CMP) (NTD4), EC 3.1.3.91
   CMP + H2O -> Cytidine + Phosphate  (cytosol)
   Genes: WP_008836491.1 or WP_008838164.1

79. Cytidine deaminase (CYTD), EC 3.5.4.5
   Cytidine + H+ + H2O -> Ammonium + Uridine  (cytosol)
   Genes: WP_008833685.1

80. 5'-nucleotidase (AMP) (NTD7), EC 3.1.3.5
   AMP + H2O -> Adenosine + Phosphate  (cytosol)
   Genes: WP_008836491.1 or WP_008838164.1

81. Adenosine deaminase (ADA), EC 3.5.4.4
   Adenosine + H+ + H2O -> Inosine + Ammonium  (cytosol)
   Genes: WP_008833680.1

82. Adenosine kinase (ADNK1), EC 2.7.1.74
   Adenosine + ATP -> ADP + AMP + H+  (cytosol)
   Genes: WP_008834312.1 or WP_008837734.1

83. Nucleoside triphosphate pyrophosphorylase (gtp) (NTPP2), EC 3.6.1.8
   GTP + H2O -> GMP + H+ + Diphosphate  (cytosol)
   Genes: WP_008836090.1 or WP_040587245.1

84. Nucleoside triphosphate pyrophosphorylase (atp) (NTPP6), EC 3.6.1.8
   ATP + H2O -> AMP + H+ + Diphosphate  (cytosol)
   Genes: WP_040587245.1

85. Ribonucleoside-diphosphate reductase (ADP) (RNDR1), EC 1.17.4.1
   ADP + Reduced thioredoxin -> DADP + H2O + Oxidized thioredoxin  (cytosol)
   Genes: WP_008834395.1 or WP_008836545.1 or WP_008839820.1

86. Deoxyadenylate kinase (DADK), EC 2.7.4.3
   ATP + DAMP <-> ADP + DADP  (cytosol)
   Genes: WP_008835571.1 or WP_008837734.1

87. Nucleoside-diphosphate kinase (ATP:dADP) (NDPK8), EC 2.7.4.6
   ATP + DADP <-> ADP + DATP  (cytosol)
   Genes: WP_008836022.1 or WP_008837734.1

88. DATP amine hydrolysis (spontaneous) (DATPHs)
   DATP + H+ + H2O -> DITP + Ammonium  (cytosol)
   Genes: none (spontaneous)

89. Nucleoside triphosphate pyrophosphorylase (ditp) (NTPP10), EC 3.6.1.66
   DITP + H2O -> DIMP + H+ + Diphosphate  (cytosol)
   Genes: WP_008834152.1

90. 5'-nucleotidase (dIMP) (NTD12)
   DIMP + H2O -> Deoxyinosine + Phosphate  (cytosol)
   Genes: WP_008838164.1

91. Nucleoside triphosphate pyrophosphorylase (datp) (NTPP5), EC 3.6.1.19
   DATP + H2O -> DAMP + H+ + Diphosphate  (cytosol)
   Genes: WP_040587245.1

92. 5'-nucleotidase (dAMP) (NTD6), EC 3.1.3.89
   DAMP + H2O -> Deoxyadenosine + Phosphate  (cytosol)
   Genes: WP_008836491.1 or WP_008838164.1

93. Deoxyadenosine deaminase (DADA), EC 3.5.4.4
   Deoxyadenosine + H+ + H2O -> Deoxyinosine + Ammonium  (cytosol)
   Genes: WP_008833680.1

94. Ribonucleoside-diphosphate reductase (GDP) (RNDR2), EC 1.17.4.1
   GDP + Reduced thioredoxin -> DGDP + H2O + Oxidized thioredoxin  (cytosol)
   Genes: WP_008834395.1 or WP_008836545.1 or WP_008839820.1

95. Deoxyguanylate kinase (dGMP:ATP) (DGK1), EC 2.7.4.8
   ATP + DGMP <-> ADP + DGDP  (cytosol)
   Genes: WP_008836047.1

96. Nucleoside-diphosphate kinase (ATP:dGDP) (NDPK5), EC 2.7.4.6
   ATP + DGDP <-> ADP + DGTP  (cytosol)
   Genes: WP_008836022.1 or WP_008837734.1

97. Nucleoside triphosphate pyrophosphorylase (dgtp) (NTPP1), EC 3.6.1.19
   DGTP + H2O -> DGMP + H+ + Diphosphate  (cytosol)
   Genes: WP_008836090.1 or WP_040587245.1

98. 5'-nucleotidase (dGMP) (NTD8), EC 3.1.3.89
   DGMP + H2O -> Deoxyguanosine + Phosphate  (cytosol)
   Genes: WP_008836491.1 or WP_008838164.1

99. Nucleoside triphosphate tripolyhydrolase (NTPTP1), EC 3.1.5.1
   DGTP + H2O -> Deoxyguanosine + Inorganic triphosphate  (cytosol)
   Genes: WP_008838175.1

100. Ribonucleoside-diphosphate reductase (UDP) (RNDR4), EC 1.17.4.1
   Reduced thioredoxin + UDP -> DUDP + H2O + Oxidized thioredoxin  (cytosol)
   Genes: WP_008834395.1 or WP_008836545.1 or WP_008839820.1